# Vesicle trafficking > post-Golgi trafficking > coat protein recruiting > ARF-GTPase guanyl-nucleotide exchange > ARF-GEF factor (GBF)

Organism: Oryza sativa ssp. japonica
Source: MapMan bin assignment (PLAZA 5.0)

Genes assigned to this bin (3):
- LOC4329190 (ARF guanine-nucleotide exchange factor GNOM)
- LOC4334954 (ARF guanine-nucleotide exchange factor GNL2)
- OsGNOM1

Identifier: 22.3.2.2.1
Parent bin: Vesicle trafficking > post-Golgi trafficking > coat protein recruiting > ARF-GTPase guanyl-nucleotide exchange
